A KEGG organism pathway
Organism: Paenibacillus lentus (Prokaryotes > Bacteria > Bacilli > Paenibacillus)
Derived from the reference map by orthology, which does not show that the pathway is active here.

Reaction sequence 1:
1) D-Galactose <=> alpha-D-Galactose (R10619, EC 5.1.3.3). Catalysed by aldose 1-epimerase: EIM92_18240, EIM92_08635.
2) alpha-D-Galactose => alpha-D-Galactose 1-phosphate. ATP + alpha-D-Galactose <=> ADP + alpha-D-Galactose 1-phosphate (R01092, EC 2.7.1.6). Catalysed by galactokinase: EIM92_11070, EIM92_10855.
3) alpha-D-Galactose 1-phosphate + UDP-glucose <=> UDP-alpha-D-galactose + D-Glucose 1-phosphate. UDP-glucose + alpha-D-Galactose 1-phosphate <=> D-Glucose 1-phosphate + UDP-alpha-D-galactose (R00955, EC 2.7.7.12). Catalysed by UDPglucose--hexose-1-phosphate uridylyltransferase: EIM92_10865.
4) UDP-alpha-D-galactose <=> UDP-glucose. UDP-glucose <=> UDP-alpha-D-galactose (R00291, EC 5.1.3.2). Catalysed by UDP-glucose 4-epimerase: galE (EIM92_10860).

Further reactions:
- UDP-alpha-D-galactose <=> UDP-alpha-D-galactofuranose (R00505, EC 5.4.99.9). Catalysed by UDP-galactopyranose mutase: glf (EIM92_22805).
- D-Tagatose 6-phosphate <=> D-Tagatose 1,6-bisphosphate. D-Tagatose 6-phosphate + ATP <=> D-Tagatose 1,6-bisphosphate + ADP (R03236, EC 2.7.1.11). Catalysed by 6-phosphofructokinase 1: pfkA (EIM92_19110).
- D-Tagatose 6-phosphate <=> D-Tagatose 1,6-bisphosphate. CTP + D-Tagatose 6-phosphate <=> CDP + D-Tagatose 1,6-bisphosphate (R03237, EC 2.7.1.11). Catalysed by 6-phosphofructokinase 1: pfkA.
- D-Tagatose 6-phosphate <=> D-Tagatose 1,6-bisphosphate. UTP + D-Tagatose 6-phosphate <=> UDP + D-Tagatose 1,6-bisphosphate (R03238, EC 2.7.1.11). Catalysed by 6-phosphofructokinase 1: pfkA.
- D-Tagatose 6-phosphate <=> D-Tagatose 1,6-bisphosphate. ITP + D-Tagatose 6-phosphate <=> IDP + D-Tagatose 1,6-bisphosphate (R03239, EC 2.7.1.11). Catalysed by 6-phosphofructokinase 1: pfkA.
- Lactose => alpha-D-Glucose + D-Galactose. Lactose + H2O <=> alpha-D-Glucose + D-Galactose (R01678, EC 3.2.1.23). Catalysed by beta-galactosidase: EIM92_09310, EIM92_21520, EIM92_03045, EIM92_16635, EIM92_21335.
- alpha-D-Glucose <=> alpha-D-Glucose 6-phosphate. ATP + alpha-D-Glucose <=> ADP + alpha-D-Glucose 6-phosphate (R01786, EC 2.7.1.2). Catalysed by glucokinase: EIM92_12840, EIM92_03795.
- Galactan => D-Galactose. Galactan + H2O <=> D-Galactose + Galactan (R01105, EC 3.2.1.23). Catalysed by beta-galactosidase: EIM92_09310, EIM92_21520, EIM92_03045, EIM92_16635, EIM92_21335; beta-galactosidase: EIM92_11060, EIM92_09120, EIM92_22070, EIM92_11800, EIM92_11065.
- alpha-D-Galactosyl-(1->3)-1D-myo-inositol <=> D-Galactose + myo-Inositol. alpha-D-Galactosyl-(1->3)-1D-myo-inositol + H2O <=> myo-Inositol + D-Galactose (R01194, EC 3.2.1.22). Catalysed by alpha-galactosidase: EIM92_02805; alpha-galactosidase: EIM92_18270, EIM92_05405.
- Raffinose => Sucrose. Raffinose + H2O <=> D-Galactose + Sucrose (R01103, EC 3.2.1.22). Catalysed by alpha-galactosidase: EIM92_02805; alpha-galactosidase: EIM92_18270, EIM92_05405.
- Sucrose => D-Glucose + D-Fructose. Sucrose + H2O <=> D-Fructose + D-Glucose (R00801, EC 3.2.1.10, 3.2.1.20, 3.2.1.26). Catalysed by oligo-1,6-glucosidase: EIM92_17055; alpha-glucosidase: EIM92_07845; beta-fructofuranosidase: EIM92_02910, EIM92_16015, EIM92_03300, EIM92_05730.
- Raffinose => Melibiose. Raffinose + H2O <=> Melibiose + D-Fructose (R02410, EC 3.2.1.26). Catalysed by beta-fructofuranosidase: EIM92_02910, EIM92_16015, EIM92_03300, EIM92_05730.
- Melibiose => D-Galactose + D-Glucose. Melibiose + H2O <=> D-Galactose + D-Glucose (R01101, EC 3.2.1.22). Catalysed by alpha-galactosidase: EIM92_02805; alpha-galactosidase: EIM92_18270, EIM92_05405.
- Stachyose => D-Galactose + Raffinose. Stachyose + H2O <=> Raffinose + D-Galactose (R03634, EC 3.2.1.22). Catalysed by alpha-galactosidase: EIM92_02805; alpha-galactosidase: EIM92_18270, EIM92_05405.
- Stachyose => D-Gal alpha 1->6D-Gal alpha 1->6D-Glucose. Stachyose + H2O <=> D-Gal alpha 1->6D-Gal alpha 1->6D-Glucose + D-Fructose (R03635, EC 3.2.1.26). Catalysed by beta-fructofuranosidase: EIM92_02910, EIM92_16015, EIM92_03300, EIM92_05730.
- D-Gal alpha 1->6D-Gal alpha 1->6D-Glucose => Melibiose + D-Galactose. D-Gal alpha 1->6D-Gal alpha 1->6D-Glucose + H2O <=> D-Galactose + Melibiose (R05549, EC 3.2.1.22). Catalysed by alpha-galactosidase: EIM92_02805; alpha-galactosidase: EIM92_18270, EIM92_05405.
- D-Glucose 1-phosphate <=> UDP-glucose. UTP + D-Glucose 1-phosphate <=> Diphosphate + UDP-glucose (R00289, EC 2.7.7.9). Catalysed by UTP--glucose-1-phosphate uridylyltransferase: galU (EIM92_06890).
- D-Glucose 1-phosphate <=> alpha-D-Glucose 6-phosphate (R00959, EC 5.4.2.2). Catalysed by phosphoglucomutase: EIM92_06445.
- 3-beta-D-Galactosyl-sn-glycerol <=> Glycerol + D-Galactose. 3-beta-D-Galactosyl-sn-glycerol + H2O <=> D-Galactose + Glycerol (R01104, EC 3.2.1.22). Catalysed by alpha-galactosidase: EIM92_02805; alpha-galactosidase: EIM92_18270, EIM92_05405.
- Epimelibiose <=> D-Mannose + D-Galactose. Epimelibiose + H2O <=> D-Mannose + D-Galactose (R01329, EC 3.2.1.22). Catalysed by alpha-galactosidase: EIM92_02805; alpha-galactosidase: EIM92_18270, EIM92_05405.
- Melibiitol <=> D-Sorbitol + D-Galactose. Melibiitol + H2O <=> D-Sorbitol + D-Galactose (R02926, EC 3.2.1.22). Catalysed by alpha-galactosidase: EIM92_02805; alpha-galactosidase: EIM92_18270, EIM92_05405.

The pathway described above: Galactose metabolism - Paenibacillus lentus
KEGG pathway plen00052
Class: Metabolism > Carbohydrate metabolism

Modules complete in this genome:
- Galactose degradation, Leloir pathway, galactose => alpha-D-glucose-1P (M00632)
- UDP-Gal biosynthesis, Gal => UDP-Gal (M00554)
- UDP-Galf biosynthesis, UDP-Glc => UDP-Galf (M01004)
